Amino Acid Metabolism in Caedibacter varicaedens
Subsystem of EMBL GEMs Caedibacter varicaedens, a genome-scale metabolic model of Caedibacter varicaedens. It holds 4 reactions and 1 gene.
The model file names no subsystems; reactions are grouped by the subsystem or pathway that their identifiers have in BiGG, VMH, KEGG or MetaCyc, so a group may be only a fragment of its pathway.

reaction | equation | compartment | EC | gene rule | PMID
L-alanine dehydrogenase | L-Alanine + H2O + Nicotinamide adenine dinucleotide → H+ + Nicotinamide adenine dinucleotide - reduced + Ammonium + Pyruvate | cytosol | 1.4.1.1 | WP_062140321.1 | -
Phenylacetate-CoA ligase (hydroxyphenylacetate) | ATP + Coenzyme A + 4-Hydroxyphenylacetate → AMP + Diphosphate + 4 Hydroxyphenylacetyl CoA C29H42N7O18P3S | cytosol | 6.2.1.- | - | -
Pyridoxal-5-phosphate synthase | Glyceraldehyde 3-phosphate + L-Glutamine + Alpha-D-Ribose 5-phosphate → L-Glutamate + H+ + 3 H2O + Phosphate + Pyridoxal 5'-phosphate | cytosol | - | - | -
Phosphoserine:homoserine phosphotransferase | L-Homoserine + O-Phospho-L-serine → O-Phospho-L-homoserine + L-Serine | cytosol | - | - | -